O-Antigen nucleotide sugar biosynthesis - Empedobacter stercoris
KEGG pathway este00541
Organism: Empedobacter stercoris (Prokaryotes > Bacteria > Bacteroidota > Empedobacter)
Derived from the reference map by orthology, which does not show that the pathway is active here.
Class: Metabolism > Glycan biosynthesis and metabolism

CMP-KDO biosynthesis, ribulose-5P => CMP-KDO (module M00063, complete in this genome)
(1) D-Ribulose 5-phosphate <=> D-Arabinose 5-phosphate. D-Arabinose 5-phosphate <=> D-Ribulose 5-phosphate (R01530, EC 5.3.1.13). Catalysed by arabinose-5-phosphate isomerase: HNV03_09680.
(2) D-Arabinose 5-phosphate => 3-Deoxy-D-manno-octulosonate 8-phosphate. 3-Deoxy-D-manno-octulosonate 8-phosphate + Orthophosphate <=> Phosphoenolpyruvate + D-Arabinose 5-phosphate + H2O (R03254, EC 2.5.1.55). Catalysed by 2-dehydro-3-deoxyphosphooctonate aldolase (KDO 8-P synthase): kdsA (HNV03_08745).
(3) 3-Deoxy-D-manno-octulosonate 8-phosphate => 3-Deoxy-D-manno-octulosonate. 3-Deoxy-D-manno-octulosonate 8-phosphate + H2O <=> 3-Deoxy-D-manno-octulosonate + Orthophosphate (R03350, EC 3.1.3.45). Catalysed by 3-deoxy-D-manno-octulosonate 8-phosphate phosphatase (KDO 8-P phosphatase): HNV03_13265.
(4) 3-Deoxy-D-manno-octulosonate => CMP-3-deoxy-D-manno-octulosonate. CTP + 3-Deoxy-D-manno-octulosonate <=> Diphosphate + CMP-3-deoxy-D-manno-octulosonate (R03351, EC 2.7.7.38). Catalysed by 3-deoxy-manno-octulosonate cytidylyltransferase (CMP-KDO synthetase): kdsB (HNV03_09510).

dTDP-L-Rha biosynthesis, Glc-1P => dTDP-L-Rha (module M00793, complete in this genome)
(1) D-Glucose 1-phosphate => dTDP-glucose. dTTP + D-Glucose 1-phosphate <=> Diphosphate + dTDP-glucose (R02328, EC 2.7.7.24). Catalysed by glucose-1-phosphate thymidylyltransferase: HNV03_11060, rfbA (HNV03_12215).
(2) dTDP-glucose => dTDP-4-oxo-6-deoxy-D-glucose. dTDP-glucose <=> dTDP-4-oxo-6-deoxy-D-glucose + H2O (R06513, EC 4.2.1.46). Catalysed by dTDP-glucose 4,6-dehydratase: rfbB (HNV03_00250).
(3) dTDP-4-oxo-6-deoxy-D-glucose <=> dTDP-4-dehydro-beta-L-rhamnose (R06514, EC 5.1.3.13). Catalysed by dTDP-4-dehydrorhamnose 3,5-epimerase: rfbC (HNV03_12205).
(4) dTDP-4-dehydro-beta-L-rhamnose => dTDP-L-rhamnose. dTDP-L-rhamnose + NADP+ <=> dTDP-4-dehydro-beta-L-rhamnose + NADPH + H+ (R02777, EC 1.1.1.133). Catalysed by dTDP-4-dehydrorhamnose reductase: rfbD (HNV03_11635).

UDP-L-FucNAc biosynthesis, UDP-GlcNAc => UDP-L-FucNAc (module M00923, complete in this genome)
(1) UDP-N-acetyl-alpha-D-glucosamine => UDP-2-acetamido-2,6-dideoxy-beta-L-arabino-hexos-4-ulose. UDP-N-acetyl-alpha-D-glucosamine <=> UDP-2-acetamido-2,6-dideoxy-beta-L-arabino-hexos-4-ulose + H2O (R09697, EC 4.2.1.115). Catalysed by UDP-N-acetylglucosamine 4,6-dehydratase: HNV03_12255.
(2) UDP-2-acetamido-2,6-dideoxy-beta-L-arabino-hexos-4-ulose <=> UDP-2-acetamido-2,6-dideoxy-beta-L-lyxo-4-hexulose (R12553, EC 1.1.1.367). Catalysed by UDP-2-acetamido-2,6-beta-L-arabino-hexul-4-ose reductase: HNV03_12265.
(3) UDP-2-acetamido-2,6-dideoxy-beta-L-lyxo-4-hexulose => UDP-2-acetamido-2,6-dideoxy-beta-L-talose. UDP-2-acetamido-2,6-dideoxy-beta-L-lyxo-4-hexulose + NADPH + H+ <=> UDP-2-acetamido-2,6-dideoxy-beta-L-talose + NADP+ (R12552, EC 1.1.1.367). Catalysed by UDP-2-acetamido-2,6-beta-L-arabino-hexul-4-ose reductase: HNV03_12265.
(4) UDP-2-acetamido-2,6-dideoxy-beta-L-talose <=> UDP-N-acetyl-beta-L-fucosamine (R10676, EC 5.1.3.28). Catalysed by UDP-N-acetyl-L-fucosamine synthase: wecB (HNV03_12275).

UDP-ManNAc3NAcA biosynthesis, UDP-GlcNAc => UDP-ManNAc3NAcA (module M01035, partly present)
(1) UDP-N-acetyl-alpha-D-glucosamine => UDP-N-acetyl-2-amino-2-deoxy-D-glucuronate. UDP-N-acetyl-alpha-D-glucosamine + 2 NAD+ + H2O <=> UDP-N-acetyl-2-amino-2-deoxy-D-glucuronate + 2 NADH + 2 H+ (R00421, EC 1.1.1.136). Catalysed by UDP-N-acetyl-D-glucosamine/UDP-N-acetyl-D-galactosamine dehydrogenase: HNV03_12200.
(2) UDP-N-acetyl-2-amino-2-deoxy-D-glucuronate => UDP-2-acetamido-2-deoxy-alpha-D-ribo-hex-3-uluronate. UDP-N-acetyl-2-amino-2-deoxy-D-glucuronate + NAD+ <=> UDP-2-acetamido-2-deoxy-alpha-D-ribo-hex-3-uluronate + NADH + H+ (R10140, EC 1.1.1.335). Catalysed by UDP-N-acetyl-2-amino-2-deoxyglucuronate dehydrogenase: HNV03_10880.
(3) UDP-2-acetamido-2-deoxy-alpha-D-ribo-hex-3-uluronate => UDP-2-acetamido-3-amino-2,3-dideoxy-alpha-D-glucuronate. UDP-2-acetamido-2-deoxy-alpha-D-ribo-hex-3-uluronate + L-Glutamate <=> UDP-2-acetamido-3-amino-2,3-dideoxy-alpha-D-glucuronate + 2-Oxoglutarate (R10141, EC 2.6.1.98). Catalysed by UDP-2-acetamido-2-deoxy-ribo-hexuluronate aminotransferase: HNV03_01605.
(4) UDP-2-acetamido-3-amino-2,3-dideoxy-alpha-D-glucuronate => UDP-2,3-diacetamido-2,3-dideoxy-alpha-D-glucuronate. Reaction R10100. No gene is listed for this step.
(5) UDP-2,3-diacetamido-2,3-dideoxy-alpha-D-glucuronate => UDP-2,3-diacetamido-2,3-dideoxy-alpha-D-mannuronate. Reaction R09600. No gene is listed for this step.

Further reactions
  UDP-glucose => UDP-glucuronate. UDP-glucose + H2O + 2 NAD+ <=> UDP-glucuronate + 2 NADH + 2 H+ (R00286, EC 1.1.1.22). Catalysed by UDPglucose 6-dehydrogenase: HNV03_00245, HNV03_12220.
  UDP-N-acetyl-D-galactosamine => UDP-N-acetyl-D-galactosaminuronic acid. UDP-N-acetyl-D-galactosamine + 2 NAD+ + H2O <=> UDP-N-acetyl-D-galactosaminuronic acid + 2 NADH + 2 H+ (R06894, EC 1.1.1.-). Catalysed by UDP-N-acetyl-D-glucosamine/UDP-N-acetyl-D-galactosamine dehydrogenase: HNV03_12200.
  D-Mannose 1-phosphate <=> GDP-mannose. GTP + D-Mannose 1-phosphate <=> Diphosphate + GDP-mannose (R00885, EC 2.7.7.13). Catalysed by mannose-1-phosphate guanylyltransferase: HNV03_12185, HNV03_13220.

Modules complete in this genome
  CMP-KDO biosynthesis, ribulose-5P => CMP-KDO (M00063)
  dTDP-L-Rha biosynthesis, Glc-1P => dTDP-L-Rha (M00793)
  UDP-L-FucNAc biosynthesis, UDP-GlcNAc => UDP-L-FucNAc (M00923)
